A KEGG organism pathway
Organism: Gallionella capsiferriformans (Prokaryotes > Bacteria > Betaproteobacteria > Gallionella)
Projected from a reference pathway through KEGG orthologs, so not all of it need apply to this organism.

[Reactions]
* Cyclohexane-1-carboxylate => trans-4-Hydroxycyclohexanecarboxylate. Cyclohexane-1-carboxylate + 2 Reduced ferredoxin + Oxygen + 2 H+ <=> trans-4-Hydroxycyclohexanecarboxylate + 2 Oxidized ferredoxin + H2O (R13327, EC 1.14.15.40). Catalysed by ferredoxin, 2Fe-2S: Galf_0649.
* 2-Hydroxymuconate <=> gamma-Oxalocrotonate (R03966, EC 5.3.2.6). Catalysed by 4-oxalocrotonate tautomerase: Galf_0128, Galf_2414.
* 3-Oxoadipyl-CoA => Succinyl-CoA + Acetyl-CoA. Succinyl-CoA + Acetyl-CoA <=> CoA + 3-Oxoadipyl-CoA (R00829, EC 2.3.1.16). Catalysed by acetyl-CoA acyltransferase: Galf_1859.
* 3-Hydroxypimeloyl-CoA => 3-Oxopimeloyl-CoA. 3-Hydroxypimeloyl-CoA + NAD+ <=> 3-Oxopimeloyl-CoA + NADH + H+ (R05305, EC 1.1.1.35). Catalysed by 3-hydroxyacyl-CoA dehydrogenase: Galf_1860.
* 3-Oxopimeloyl-CoA => Glutaryl-CoA. 3-Oxopimeloyl-CoA + CoA <=> Glutaryl-CoA + Acetyl-CoA (R05586, EC 2.3.1.16). Catalysed by acetyl-CoA acyltransferase: Galf_1859.
* Acetoacetyl-CoA => Acetyl-CoA. 2 Acetyl-CoA <=> CoA + Acetoacetyl-CoA (R00238, EC 2.3.1.16). Catalysed by acetyl-CoA acyltransferase: Galf_1859.

The pathway described above: Benzoate degradation - Gallionella capsiferriformans
KEGG pathway gca00362
Class: Metabolism > Xenobiotics biodegradation and metabolism
